reductive TCA cycle II in Minicystis rosea
Subsystem of Minicystis-rosea (paromita98/RECONSTRUCTION-OF-GENOME-SCALE-METABOLIC-MODEL), a genome-scale metabolic model of Minicystis rosea. It holds 21 reactions and 7 genes.

- NAD + L-Malate <=> H+ + NADH + Oxaloacetate in the cytosol. (S)-malate:NAD+ oxidoreductase (EC 1.1.1.37), encoded by NZ_CP016211_1_13139502_13138576.
- L-Malate <=> H2O + Fumarate in the cytosol. (S)-malate hydro-lyase (fumarate-forming) (EC 4.2.1.2), encoded by NZ_CP016211_1_11113102_11111726 or NZ_CP016211_1_14365891_14364290 or NZ_CP016211_1_1559109_1557739.
- Fumarate + Menaquinol 8 => Succinate + Menaquinone 8 in the cytosol. fumarate reductase (EC 1.3.5.1), encoded by NZ_CP016211_1_10595290_10594667 or NZ_CP016211_1_7375714_7374044.
- ATP + CoA + Succinate <=> ADP + Phosphate + Succinyl-CoA in the cytosol. Succinate:CoA ligase (ADP-forming) (EC 6.2.1.5), encoded by NZ_CP016211_1_10064268_10063198.
- CO2 + H+ + Succinyl-CoA + 2 Reducedferredoxin <=> 2-Oxoglutarate + CoA + 2 Oxidizedferredoxin in the cytosol. 2-oxoglutarate synthase (EC 1.2.7.3, 1.2.7.9), no gene assigned.
- CO2 + H+ + Acetyl-CoA + 2 Reducedferredoxin <=> Pyruvate + CoA + 2 Oxidizedferredoxin in the cytosol. pyruvate ferredoxin oxidoreductase (EC 1.2.7.1, 1.2.7.2), no gene assigned.
- Pyruvate + 2 H+ + CoA + FMN => CO2 + Acetyl-CoA + FMNH2 in the cytosol. PDH2 (EC 1.2.7.1, 1.2.7.2), no gene assigned.
- CoA + 2-Oxobutyrate + 2 Oxidizedferredoxin => CO2 + H+ + Propionyl-CoA + 2 Reducedferredoxin in the cytosol. 2-oxobutanoate:ferredoxin 2-oxidoreductase (CoA-propionylating) (EC 1.2.7.1, 1.2.7.2), no gene assigned.
- Succinate + Ubiquinone-8 => Fumarate + Ubiquinol-8 in the cytosol. fumarate reductase complex (i.e. FRD, involved in anaerobic respiration, repressed in aerobic respiration) (EC 1.3.5.1), encoded by NZ_CP016211_1_10595290_10594667 or NZ_CP016211_1_7375714_7374044.
- Fumarate + 2-Demethylmenaquinol 8 => Succinate + 2-Demethylmenaquinone 8 in the cytosol. fumarate reductase (EC 1.3.5.1), encoded by NZ_CP016211_1_10595290_10594667 or NZ_CP016211_1_7375714_7374044.
- Succinate + Ubiquinone-6 => Fumarate + Ubiquinol-6 in the cytosol. Succinic dehydrogenase (EC 1.3.5.1), encoded by NZ_CP016211_1_10595290_10594667 or NZ_CP016211_1_7375714_7374044.
- Fumarate [cytosol] + mql7 [extracellular space] <=> Succinate [cytosol] + Menaquinone 7 [extracellular space]. succinate dehydrogenase (menaquinol 7:0 proton) (EC 1.3.5.1), encoded by NZ_CP016211_1_10595290_10594667 or NZ_CP016211_1_7375714_7374044.
- Fumarate [cytosol] + methymenaquinol 7 [extracellular space] => Succinate [cytosol] + methylmenaquinone 7 [extracellular space]. succinate dehydrogenase (methylmenaquinol 7: 0proton) (EC 1.3.5.1), encoded by NZ_CP016211_1_10595290_10594667 or NZ_CP016211_1_7375714_7374044.
- Citrate <=> Isocitrate in the cytosol. citrate hydroxymutase (EC 4.2.1.3, 4.2.1.4), no gene assigned.
- Isocitrate <=> H2O + cis-Aconitate in the cytosol. isocitrate hydro-lyase (cis-aconitate-forming) (EC 4.2.1.3, 4.2.1.4), no gene assigned.
- Citrate <=> H2O + cis-Aconitate in the cytosol. citrate hydro-lyase (cis-aconitate-forming) (EC 4.2.1.3, 4.2.1.4), no gene assigned.
- D-threo-Isocitric acid <=> H2O + cis-Aconitate in the cytosol. isocitrate hydro-lyase (cis-aconitate-forming) (EC 4.2.1.3, 4.2.1.4), no gene assigned.
- D-erythro-Isocitric acid <=> H2O + cis-Aconitate in the cytosol. isocitrate hydro-lyase (cis-aconitate-forming) (EC 4.2.1.3, 4.2.1.4), no gene assigned.
- H+ + ATP + CoA + Itaconate <=> ADP + Phosphate + Itaconyl-CoA in the cytosol. Itaconate:CoA ligase (ADP-forming) (EC 6.2.1.5), encoded by NZ_CP016211_1_10064268_10063198.
- Citrate <=> D-threo-Isocitric acid in the cytosol. citrate hydroxymutase (EC 4.2.1.3, 4.2.1.4), no gene assigned.
- Citrate <=> D-erythro-Isocitric acid in the cytosol. citrate hydroxymutase (EC 4.2.1.3, 4.2.1.4), no gene assigned.